Lysosome - Streptomyces glycanivorans
KEGG pathway sgly04142
Organism: Streptomyces glycanivorans (Prokaryotes > Bacteria > Actinomycetota > Streptomyces)
Projected from a reference pathway through KEGG orthologs, so not all of it need apply to this organism.
Only part of this genome's gene assignments is listed here.
Class: Cellular Processes > Transport and catabolism

## Genes
- P8A20_13630: exo-alpha-sialidase [K01186; EC 3.2.1.18]
- P8A20_05100: alpha-L-fucosidase [K01206; EC 3.2.1.51]
- P8A20_34000: TMEM175 family protein [K24915]
